Protein homeostasis > ubiquitin-proteasome system > 26S proteasome > 19S regulatory particle > ATPase components > regulatory component RPT3
Capsicum annuum, MapMan bin assignment (PLAZA 5.0)

Identifier: 19.2.5.2.1.3
Parent bin: Protein homeostasis > ubiquitin-proteasome system > 26S proteasome > 19S regulatory particle > ATPase components

Genes assigned to this bin (2):
- CAN.G181.23
- CAN.G874.66
